# External stimuli response > pathogen > pattern-triggered immunity (PTI) network

Organism: Anthoceros agrestis
Source: MapMan bin assignment (PLAZA 5.0)

External stimuli response > pathogen > pattern-triggered immunity (PTI) network > bacterial elicitor response (1):
- AagrBONN_evm.TU.Sc2ySwM_344.5585

External stimuli response > pathogen > pattern-triggered immunity (PTI) network > fungal elicitor response (3):
- AagrBONN_evm.TU.Sc2ySwM_117.1826
- AagrBONN_evm.TU.Sc2ySwM_344.5114
- AagrBONN_evm.TU.Sc2ySwM_362.2524

External stimuli response > pathogen > pattern-triggered immunity (PTI) network > nematode elicitor response (1):
AagrBONN_evm.TU.Sc2ySwM_368.2438

Identifier: 26.9.1
Parent bin: External stimuli response > pathogen
Child terms with annotated genes: External stimuli response > pathogen > pattern-triggered immunity (PTI) network > bacterial elicitor response (1); External stimuli response > pathogen > pattern-triggered immunity (PTI) network > fungal elicitor response (3); External stimuli response > pathogen > pattern-triggered immunity (PTI) network > nematode elicitor response (1)
